Underwater shoot and internode elongation

Organism: Prunus avium
Source: Plant Reactome R-PAV-9030908; GO: response to water (GO:0009415)

Inferred computationally, by protein orthology, from the curated rice pathway; names of forms and residue numbers follow that pathway's proteins.

Part of: Response to submergence

Steps:

Step 1. Binding of IPA1 and TBA1
Reaction: LOC110766479 => TB1:IPA1 (SPL14)
Takes place in: nucleoplasm
Where:
  TB1:IPA1 (SPL14) = complex of LOC110766479

Participating genes (1): LOC110766479